L-histidine biosynthesis in Nanchangia anserum

Class: Amino-acid biosynthesis. Proteins placed by automatic annotation (unreviewed entries).

Sub-pathway: L-histidine from 5-phospho-alpha-D-ribose 1-diphosphate
Step 1 of 9: ATP phosphoribosyltransferase (EC 2.4.2.17). Genes: hisG (H8R10_00860, A0A8I0GB67)
  1-(5-phospho-beta-D-ribosyl)-ATP + diphosphate = 5-phospho-alpha-D-ribose 1-diphosphate + ATP [RHEA:18473]
Step 2 of 9: phosphoribosyl-ATP diphosphatase (EC 3.6.1.31). Genes: hisE (H8R10_00855, A0A8I0GAY0)
  1-(5-phospho-beta-D-ribosyl)-ATP + H2O = 1-(5-phospho-beta-D-ribosyl)-5'-AMP + diphosphate + H(+) [RHEA:22828]
Step 3 of 9: phosphoribosyl-AMP cyclohydrolase (EC 3.5.4.19); phosphoribosyl-ATP diphosphatase (EC 3.6.1.31). Genes: hisI (H8R10_00310, A0A8I0GAQ9)
  1-(5-phospho-beta-D-ribosyl)-5'-AMP + H2O = 1-(5-phospho-beta-D-ribosyl)-5-[(5-phospho-beta-D-ribosylamino)methylideneamino]imidazole-4-carboxamide [RHEA:20049]
  1-(5-phospho-beta-D-ribosyl)-ATP + H2O = 1-(5-phospho-beta-D-ribosyl)-5'-AMP + diphosphate + H(+) [RHEA:22828]
Step 4 of 9: 1-(5-phosphoribosyl)-5-[(5-phosphoribosylamino)methylideneamino]imidazole-4-carboxamide isomerase (EC 5.3.1.16). Genes: priA (H8R10_08285, A0A8I0GDN3)
  1-(5-phospho-beta-D-ribosyl)-5-[(5-phospho-beta-D-ribosylamino)methylideneamino]imidazole-4-carboxamide = 5-[(5-phospho-1-deoxy-D-ribulos-1-ylimino)methylamino]-1-(5-phospho-beta-D-ribosyl)imidazole-4-carboxamide [RHEA:15469]
Step 5 of 9: imidazole glycerol-phosphate synthase (EC 4.3.2.10). Genes: hisF (H8R10_00305, A0A8I0KV87)
  5-[(5-phospho-1-deoxy-D-ribulos-1-ylimino)methylamino]-1-(5-phospho-beta-D-ribosyl)imidazole-4-carboxamide + L-glutamine = D-erythro-1-(imidazol-4-yl)glycerol 3-phosphate + 5-amino-1-(5-phospho-beta-D-ribosyl)imidazole-4-carboxamide + L-glutamate + H(+) [RHEA:24793]
Step 5 of 9: imidazole glycerol-phosphate synthase (EC 4.3.2.10); glutaminase (EC 3.5.1.2). Genes: hisH (H8R10_08290, A0A8I0GE08)
  5-[(5-phospho-1-deoxy-D-ribulos-1-ylimino)methylamino]-1-(5-phospho-beta-D-ribosyl)imidazole-4-carboxamide + L-glutamine = D-erythro-1-(imidazol-4-yl)glycerol 3-phosphate + 5-amino-1-(5-phospho-beta-D-ribosyl)imidazole-4-carboxamide + L-glutamate + H(+) [RHEA:24793]
  L-glutamine + H2O = L-glutamate + NH4(+) [RHEA:15889]
Step 6 of 9: imidazoleglycerol-phosphate dehydratase (EC 4.2.1.19). Genes: hisB (H8R10_08300, A0A8I0GCI5)
  D-erythro-1-(imidazol-4-yl)glycerol 3-phosphate = 3-(imidazol-4-yl)-2-oxopropyl phosphate + H2O [RHEA:11040]
Step 7 of 9: histidinol-phosphate transaminase (EC 2.6.1.9). Genes: hisC (H8R10_08305, A0A8I0GAM8), hisC (H8R10_05145, A0A8I0GC83)
  L-histidinol phosphate + 2-oxoglutarate = 3-(imidazol-4-yl)-2-oxopropyl phosphate + L-glutamate [RHEA:23744]
Step 9 of 9: histidinol dehydrogenase (EC 1.1.1.23). Genes: hisD (H8R10_08315, A0A8I0GDG3)
  L-histidinol + 2 NAD(+) + H2O = L-histidine + 2 NADH + 3 H(+) [RHEA:20641]
